EMBL GEMs Corynebacterium appendicis CIP 107643 DSM 44531: Anaplerotic Reactions
Organism: Corynebacterium appendicis CIP 107643 DSM 44531
5 reactions and 6 genes.
The model file names no subsystems; reactions are grouped by the subsystem or pathway that their identifiers have in BiGG, VMH, KEGG or MetaCyc, so a group may be only a fragment of its pathway.

1. Isocitrate lyase, EC 4.1.3.1
   Isocitrate => Glyoxylate + Succinate  (cytosol)
   Genes: WP_076598300.1

2. Malate synthase, EC 2.3.3.9
   Acetyl-CoA + Glyoxylate + H2O => Coenzyme A + H+ + L-Malate  (cytosol)
   Genes: WP_076598301.1

3. Inorganic diphosphatase, EC 3.6.1.1
   H2O + Diphosphate => H+ + 2 Phosphate  (cytosol)
   Genes: WP_076598998.1 or WP_076599587.1 or WP_076599592.1

4. Inorganic triphosphatase, EC 3.6.1.25
   H2O + Inorganic triphosphate => H+ + Phosphate + Diphosphate  (cytosol)
   Genes: WP_076599592.1

5. Phosphoenolpyruvate carboxykinase, EC 4.1.1.49
   ATP + Oxaloacetate => ADP + CO2 + Phosphoenolpyruvate  (cytosol)
   Genes: WP_076599504.1

Genes: WP_076598300.1, WP_076598301.1, WP_076598998.1, WP_076599587.1, WP_076599592.1, WP_076599504.1